# Pyrimidine metabolism - Bison bison bison (American bison)
KEGG pathway bbis00240
Organism: Bison bison bison (American bison) (Eukaryotes > Animals > Mammals > Artiodactyla)
Genes are placed on KEGG's reference pathway by orthology. The organism may not use every step.
Class: Metabolism > Nucleotide metabolism

Pyrimidine deoxyribonucleotide biosynthesis, UDP => dTTP (module M00938, complete in this genome)
Step 1: UDP => dUDP. dUDP + Thioredoxin disulfide + H2O <=> Thioredoxin + UDP (R02018, EC 1.17.4.1). Catalysed by ribonucleoside-diphosphate reductase subunit M1: RRM1 (104995548); ribonucleoside-diphosphate reductase subunit M2: RRM2B (105005486), RRM2 (104997355).
Step 2: dUDP <=> dUTP. ATP + dUDP <=> ADP + dUTP (R02331, EC 2.7.4.6). Catalysed by nucleoside-diphosphate kinase: NME7 (104986223), NME4 (104989280), 104990641, 104990642, NME3 (104996941), NME6 (104997251); adenylate/nucleoside-diphosphate kinase: AK9 (105000703).
Step 3: dUTP => dUMP. dUTP + H2O <=> dUMP + Diphosphate (R02100, EC 3.6.1.23). Catalysed by dUTP diphosphatase: 104988266.
Step 4: dUMP => dTMP. dUMP + 5,10-Methylenetetrahydrofolate <=> Dihydrofolate + dTMP (R02101, EC 2.1.1.45). Catalysed by thymidylate synthase: TYMS (104980333).
Step 5: dTMP => dTDP. ATP + dTMP <=> ADP + dTDP (R02094, EC 2.7.4.9). Catalysed by dTMP kinase: DTYMK (104983450).
Step 6: dTDP <=> dTTP. ATP + dTDP <=> ADP + dTTP (R02093, EC 2.7.4.6). Catalysed by nucleoside-diphosphate kinase: NME7, NME4, 104990641, 104990642, NME3, NME6; adenylate/nucleoside-diphosphate kinase: AK9.

Pyrimidine ribonucleotide biosynthesis, UMP => UDP/UTP,CDP/CTP (module M00052, complete in this genome)
Step 1: UMP <=> UDP. ATP + UMP <=> ADP + UDP (R00158, EC 2.7.4.14). Catalysed by UMP-CMP kinase: CMPK1 (104984610), 104991171; UMP-CMP kinase 2, mitochondrial: CMPK2 (104997392).
Step 2: UDP <=> UTP. ATP + UDP <=> ADP + UTP (R00156, EC 2.7.4.6). Catalysed by nucleoside-diphosphate kinase: NME7, NME4, 104990641, 104990642, NME3, NME6; adenylate/nucleoside-diphosphate kinase: AK9.
Step 3: UTP => CTP. ATP + UTP + Ammonia <=> ADP + Orthophosphate + CTP (R00571, EC 6.3.4.2). Catalysed by CTP synthase: CTPS1 (105004907), CTPS2 (104981474). Alternatively: ATP + UTP + L-Glutamine + H2O <=> ADP + Orthophosphate + CTP + L-Glutamate (R00573, EC 6.3.4.2). Catalysed by CTP synthase: CTPS1, CTPS2.
Step 4: CTP <=> CDP. ATP + CDP <=> ADP + CTP (R00570, EC 2.7.4.6). Catalysed by nucleoside-diphosphate kinase: NME7, NME4, 104990641, 104990642, NME3, NME6; adenylate/nucleoside-diphosphate kinase: AK9.

Deoxyribonucleotide biosynthesis, ADP/GDP/CDP/UDP => dATP/dGTP/dCTP/dUTP (module M00053, complete in this genome)
Step 1: ADP => dADP. dADP + Thioredoxin disulfide + H2O <=> Thioredoxin + ADP (R02017, EC 1.17.4.1). Catalysed by ribonucleoside-diphosphate reductase subunit M1: RRM1; ribonucleoside-diphosphate reductase subunit M2: RRM2B, RRM2.
Step 2: dADP => dATP. ATP + dADP <=> ADP + dATP (R01137, EC 2.7.4.6). Catalysed by nucleoside-diphosphate kinase: NME7, NME4, 104990641, 104990642, NME3, NME6; adenylate/nucleoside-diphosphate kinase: AK9.
Step 3: New starting compound: GDP => dGDP. dGDP + Thioredoxin disulfide + H2O <=> GDP + Thioredoxin (R02019, EC 1.17.4.1). Catalysed by ribonucleoside-diphosphate reductase subunit M1: RRM1; ribonucleoside-diphosphate reductase subunit M2: RRM2B, RRM2.
Step 4: dGDP => dGTP. ATP + dGDP <=> ADP + dGTP (R01857, EC 2.7.4.6). Catalysed by nucleoside-diphosphate kinase: NME7, NME4, 104990641, 104990642, NME3, NME6; adenylate/nucleoside-diphosphate kinase: AK9.
Step 5: New starting compound: CDP => dCDP. dCDP + Thioredoxin disulfide + H2O <=> Thioredoxin + CDP (R02024, EC 1.17.4.1). Catalysed by ribonucleoside-diphosphate reductase subunit M1: RRM1; ribonucleoside-diphosphate reductase subunit M2: RRM2B, RRM2.
Step 6: dCDP <=> dCTP. ATP + dCDP <=> ADP + dCTP (R02326, EC 2.7.4.6). Catalysed by nucleoside-diphosphate kinase: NME7, NME4, 104990641, 104990642, NME3, NME6; adenylate/nucleoside-diphosphate kinase: AK9.
Step 7: New starting compound: UDP => dUDP. Reaction R02018 (RRM1, RRM2B, RRM2), as in step 1 of module M00938.
Step 8: dUDP <=> dUTP. Reaction R02331 (NME7, NME4, 104990641, 104990642, NME3, NME6, AK9), as in step 2 of module M00938.

De novo pyrimidine biosynthesis, glutamine (+ PRPP) => UMP (module M00051, partly present)
Step 1: L-Glutamine => Carbamoyl phosphate. 2 ATP + L-Glutamine + HCO3- + H2O <=> 2 ADP + Orthophosphate + L-Glutamate + Carbamoyl phosphate (R00575, EC 6.3.5.5). Catalysed by carbamoyl-phosphate synthase / aspartate carbamoyltransferase / dihydroorotase: CAD (104989128).
Step 2: Carbamoyl phosphate => N-Carbamoyl-L-aspartate. Carbamoyl phosphate + L-Aspartate <=> Orthophosphate + N-Carbamoyl-L-aspartate (R01397, EC 2.1.3.2). Catalysed by carbamoyl-phosphate synthase / aspartate carbamoyltransferase / dihydroorotase: CAD.
Step 3: N-Carbamoyl-L-aspartate <=> (S)-Dihydroorotate. (S)-Dihydroorotate + H2O <=> N-Carbamoyl-L-aspartate (R01993, EC 3.5.2.3). Catalysed by carbamoyl-phosphate synthase / aspartate carbamoyltransferase / dihydroorotase: CAD.
Step 4: (S)-Dihydroorotate <=> Orotate. (S)-Dihydroorotate + Quinone <=> Orotate + Hydroquinone (R01868, EC 1.3.5.2). Catalysed by dihydroorotate dehydrogenase: DHODH (104996640).
Step 5: Orotate + 5-Phospho-alpha-D-ribose 1-diphosphate <=> Orotidine 5'-phosphate. Orotidine 5'-phosphate + Diphosphate <=> Orotate + 5-Phospho-alpha-D-ribose 1-diphosphate (R01870, EC 2.4.2.10). Catalysed by uridine monophosphate synthetase: UMPS (104984521).
Step 6: Orotidine 5'-phosphate => UMP. Orotidine 5'-phosphate <=> UMP + CO2 (R00965, EC 4.1.1.23). Catalysed by uridine monophosphate synthetase: UMPS.

Pyrimidine degradation, uracil => beta-alanine, thymine => 3-aminoisobutanoate (module M00046, partly present)
Step 1: Uracil <=> 5,6-Dihydrouracil. Reaction R00978 or R00977. No gene is listed for this step.
Step 2: 5,6-Dihydrouracil <=> 3-Ureidopropionate. 5,6-Dihydrouracil + H2O <=> 3-Ureidopropionate (R02269, EC 3.5.2.2). Catalysed by dihydropyrimidinase: DPYS (105005469).
Step 3: 3-Ureidopropionate => beta-Alanine. 3-Ureidopropionate + H2O <=> beta-Alanine + CO2 + Ammonia (R00905, EC 3.5.1.6). Catalysed by beta-ureidopropionase: UPB1 (104998231).
Step 4: New starting compound: Thymine <=> (R)-5,6-Dihydrothymine. Reaction R01415 or R11026. No gene is listed for this step.
Step 5: (R)-5,6-Dihydrothymine <=> (R)-3-Ureidoisobutyrate. (R)-5,6-Dihydrothymine + H2O <=> (R)-3-Ureidoisobutyrate (R03055, EC 3.5.2.2). Catalysed by dihydropyrimidinase: DPYS.
Step 6: (R)-3-Ureidoisobutyrate => (R)-3-Amino-2-methylpropanoate. (R)-3-Ureidoisobutyrate + H2O <=> (R)-3-Amino-2-methylpropanoate + CO2 + Ammonia (R04666, EC 3.5.1.6). Catalysed by beta-ureidopropionase: UPB1.

Further reactions
* UMP => Uridine. UMP + H2O <=> Uridine + Orthophosphate (R00963, EC 3.1.3.5). Catalysed by 5'-nucleotidase: NT5C1A (105004933), NT5C (105000338), 104989006, 104984428, NT5C2 (105002661), NT5M (104990850); 5'-nucleotidase: NT5E (104984824).
* Uridine => UMP. ATP + Uridine <=> ADP + UMP (R00964, EC 2.7.1.48). Catalysed by uridine kinase: UCKL1 (104986189), UCK1 (105000780), UCK2 (104997309).
* Uridine => UMP. UTP + Uridine <=> UDP + UMP (R00967). Catalysed by uridine kinase: UCKL1, UCK1, UCK2.
* Uridine => UMP. GTP + Uridine <=> GDP + UMP (R00968, EC 2.7.1.48). Catalysed by uridine kinase: UCKL1, UCK1, UCK2.
* Uridine => UMP. ITP + Uridine <=> IDP + UMP (R00970). Catalysed by uridine kinase: UCKL1, UCK1, UCK2.
* Uridine <=> Uracil. Uridine + Orthophosphate <=> Uracil + alpha-D-Ribose 1-phosphate (R01876, EC 2.4.2.3). Catalysed by uridine phosphorylase: UPP1 (104981799), UPP2 (105002412).
* Uridine => UMP. dGTP + Uridine <=> dGDP + UMP (R01880). Catalysed by uridine kinase: UCKL1, UCK1, UCK2.
* Uridine => UMP. dTTP + Uridine <=> dTDP + UMP (R02097). Catalysed by uridine kinase: UCKL1, UCK1, UCK2.
* Uridine => UMP. dCTP + Uridine <=> dCDP + UMP (R02327). Catalysed by uridine kinase: UCKL1, UCK1, UCK2.
* Uridine => UMP. dUTP + Uridine <=> dUDP + UMP (R02332). Catalysed by uridine kinase: UCKL1, UCK1, UCK2.
* UDP => UMP. UDP + H2O <=> UMP + Orthophosphate (R00155, EC 3.6.1.5, 3.6.1.6). Catalysed by apyrase: ENTPD1 (104983537), ENTPD3 (104985342); ectonucleoside triphosphate diphosphohydrolase 5/6: ENTPD6 (104985968), ENTPD5 (105000084); soluble calcium-activated nucleotidase 1: CANT1 (105000405); ectonucleoside triphosphate diphosphohydrolase 4: ENTPD4 (104994583).
* dUMP => dUDP. ATP + dUMP <=> ADP + dUDP (R02098, EC 2.7.4.9). Catalysed by dTMP kinase: DTYMK.
* dUMP => Deoxyuridine. dUMP + H2O <=> Deoxyuridine + Orthophosphate (R02102, EC 3.1.3.5, 3.1.3.89). Catalysed by 5'-nucleotidase: NT5C1A, NT5C, 104989006, 104984428, NT5C2, NT5M; 5'-deoxynucleotidase: HDDC2 (105004225); 5'-nucleotidase: NT5E.
* Deoxyuridine => dUMP. ATP + Deoxyuridine <=> ADP + dUMP (R02099, EC 2.7.1.21). Catalysed by thymidine kinase: TK1 (105000395), TK2 (104996734).
* Deoxyuridine <=> Uracil. Deoxyuridine + Orthophosphate <=> Uracil + 2-Deoxy-D-ribose 1-phosphate (R02484, EC 2.4.2.3). Catalysed by uridine phosphorylase: UPP1, UPP2.
* dTMP => Thymidine. dTMP + H2O <=> Thymidine + Orthophosphate (R01569, EC 3.1.3.5, 3.1.3.89). Catalysed by 5'-nucleotidase: NT5C1A, NT5C, 104989006, 104984428, NT5C2, NT5M; 5'-deoxynucleotidase: HDDC2; 5'-nucleotidase: NT5E.
* Thymidine => dTMP. ATP + Thymidine <=> ADP + dTMP (R01567, EC 2.7.1.21). Catalysed by thymidine kinase: TK1, TK2.
* dTDP => dTMP. dTDP + H2O <=> dTMP + Orthophosphate (R02092, EC 3.6.1.5). Catalysed by apyrase: ENTPD1, ENTPD3.
* dTTP => dTDP. dTTP + H2O <=> dTDP + Orthophosphate (R02095, EC 3.6.1.5). Catalysed by apyrase: ENTPD1, ENTPD3.
* dTTP => dTMP. dTTP + H2O <=> dTMP + Diphosphate (R11323, EC 3.6.1.9, 3.6.1.-). Catalysed by ectonucleotide pyrophosphatase/phosphodiesterase family member 1/3: ENPP3 (104988381), ENPP1 (104988385); putative bifunctional nucleoside triphosphate pyrophosphatase / methyltransferase: ASMTL (104982068).
* UTP => UDP. UTP + H2O <=> UDP + Orthophosphate (R00159, EC 3.6.1.5). Catalysed by apyrase: ENTPD1, ENTPD3.
* UTP => UMP. UTP + H2O <=> UMP + Diphosphate (R00662, EC 3.6.1.9, 3.6.1.-). Catalysed by ectonucleotide pyrophosphatase/phosphodiesterase family member 1/3: ENPP3, ENPP1; putative bifunctional nucleoside triphosphate pyrophosphatase / methyltransferase: ASMTL.
* CTP => CMP. CTP + H2O <=> CMP + Diphosphate (R00515, EC 3.6.1.9, 3.6.1.-). Catalysed by ectonucleotide pyrophosphatase/phosphodiesterase family member 1/3: ENPP3, ENPP1; putative bifunctional nucleoside triphosphate pyrophosphatase / methyltransferase: ASMTL.
* Cytidine => CMP. ATP + Cytidine <=> ADP + CMP (R00513, EC 2.7.1.48). Catalysed by uridine kinase: UCKL1, UCK1, UCK2.
* CMP => Cytidine. CMP + H2O <=> Cytidine + Orthophosphate (R00511, EC 3.1.3.5, 3.1.3.91). Catalysed by 5'-nucleotidase: NT5C1A, NT5C, 104989006, 104984428, NT5C2, NT5M; 5'-nucleotidase: NT5E; 7-methylguanosine nucleotidase: NT5C3A (104980331), NT5C3B (104990456).
* Cytidine => CMP. UTP + Cytidine <=> UDP + CMP (R00516). Catalysed by uridine kinase: UCKL1, UCK1, UCK2.
* CMP <=> CDP. ATP + CMP <=> ADP + CDP (R00512, EC 2.7.4.14). Catalysed by UMP-CMP kinase: CMPK1, 104991171; UMP-CMP kinase 2, mitochondrial: CMPK2.
* CDP => CMP. CDP + H2O <=> CMP + Orthophosphate (R00514, EC 3.6.1.5). Catalysed by apyrase: ENTPD1, ENTPD3.
* dCTP => dCMP. dCTP + H2O <=> dCMP + Diphosphate (R01668, EC 3.6.1.12). Catalysed by dCTP diphosphatase: DCTPP1 (104986659).
* dCMP => dUMP. dCMP + H2O <=> dUMP + Ammonia (R01663, EC 3.5.4.12). Catalysed by dCMP deaminase: DCTD (104985526).
* dCMP => Deoxycytidine. dCMP + H2O <=> Deoxycytidine + Orthophosphate (R01664, EC 3.1.3.5, 3.1.3.89). Catalysed by 5'-nucleotidase: NT5C1A, NT5C, 104989006, 104984428, NT5C2, NT5M; 5'-deoxynucleotidase: HDDC2; 5'-nucleotidase: NT5E.
* Deoxycytidine => dCMP. ATP + Deoxycytidine <=> ADP + dCMP (R01666, EC 2.7.1.74). Catalysed by deoxycitidine/deoxyadenosine/deoxyguanosine kinase: DCK (104987963).
* dCMP <=> dCDP. ATP + dCMP <=> ADP + dCDP (R01665, EC 2.7.4.14). Catalysed by UMP-CMP kinase: CMPK1, 104991171; UMP-CMP kinase 2, mitochondrial: CMPK2.
* 2'-Deoxy-5-hydroxymethylcytidine-5'-diphosphate => 2'-Deoxy-5-hydroxymethylcytidine-5'-triphosphate. 2'-Deoxy-5-hydroxymethylcytidine-5'-diphosphate + ATP <=> 2'-Deoxy-5-hydroxymethylcytidine-5'-triphosphate + ADP (R00139, EC 2.7.4.6). Catalysed by nucleoside-diphosphate kinase: NME7, NME4, 104990641, 104990642, NME3, NME6.
* Deoxycytidine => Deoxyuridine. Deoxycytidine + H2O <=> Deoxyuridine + Ammonia (R02485, EC 3.5.4.5). Catalysed by cytidine deaminase: CDA (104981071).
* Cytidine => CMP. GTP + Cytidine <=> GDP + CMP (R00517, EC 2.7.1.48). Catalysed by uridine kinase: UCKL1, UCK1, UCK2.
* Cytidine => CMP. dATP + Cytidine <=> dADP + CMP (R01548). Catalysed by uridine kinase: UCKL1, UCK1, UCK2.
* Cytidine => Uridine. Cytidine + H2O <=> Uridine + Ammonia (R01878, EC 3.5.4.5). Catalysed by cytidine deaminase: CDA.
* Cytidine => CMP. dGTP + Cytidine <=> dGDP + CMP (R02091). Catalysed by uridine kinase: UCKL1, UCK1, UCK2.
* Cytidine => CMP. dCTP + Cytidine <=> dCDP + CMP (R02371). Catalysed by uridine kinase: UCKL1, UCK1, UCK2.
* Cytidine => CMP. dUTP + Cytidine <=> dUDP + CMP (R02372). Catalysed by uridine kinase: UCKL1, UCK1, UCK2.
* CTP => CDP. CTP + H2O <=> CDP + Orthophosphate (R00569, EC 3.6.1.5). Catalysed by apyrase: ENTPD1, ENTPD3.
* P1,P4-Bis(5'-uridyl) tetraphosphate => UTP. P1,P4-Bis(5'-uridyl) tetraphosphate + H2O <=> UTP + UMP (R00969, EC 3.6.1.17). Catalysed by bis(5'-nucleosidyl)-tetraphosphatase: NUDT2 (104988695).

Compounds on the reference map, across all species
UDP; DNA; RNA; CMP; CTP; L-Glutamine; UTP; Urea; beta-Alanine; UMP; Uracil; CDP; 5-Phospho-alpha-D-ribose 1-diphosphate; Carbamoyl phosphate; Thymine; Thymidine; 3-Oxopropanoate; dCMP; Orotate; Uridine; (S)-Dihydroorotate; dTDP; dTMP; dUMP; Cytosine; Malonate; 5,6-Dihydrouracil; N-Carbamoyl-L-aspartate; dCTP; dTTP; dUTP; Cytidine; Deoxyuridine; 2-Deoxy-D-ribose 1-phosphate; dCDP; Barbiturate; Deoxycytidine; 3',5'-Cyclic CMP; 3-Hydroxypropanoate; Orotidine 5'-phosphate; Pseudouridine 5'-phosphate; (R)-3-Amino-2-methylpropanoate; dUDP; 3'-UMP; Carbamate; Pseudouridine; Methylmalonate; 2',3'-Cyclic CMP; 2',3'-Cyclic UMP; 5-Methylcytosine; 3-Ureidopropionate; 5-Hydroxymethyldeoxycytidylate; 5-Methylbarbiturate; 3'-CMP; P1,P4-Bis(5'-uridyl) tetraphosphate; 2'-Deoxy-5-hydroxymethylcytidine-5'-diphosphate; 2'-Deoxy-5-hydroxymethylcytidine-5'-triphosphate; 3-Oxo-3-ureidopropanoate; (Z)-3-Ureidoacrylate peracid; (Z)-3-Peroxyaminoacrylate; Aminoacrylate; Ureidoacrylate; 3-Oxo-3-ureidoisobutyrate; (R)-5,6-Dihydrothymine; (R)-3-Ureidoisobutyrate; 3',5'-Cyclic UMP

Modules complete in this genome
* Pyrimidine ribonucleotide biosynthesis, UMP => UDP/UTP,CDP/CTP (M00052)
* Deoxyribonucleotide biosynthesis, ADP/GDP/CDP/UDP => dATP/dGTP/dCTP/dUTP (M00053)
* Pyrimidine deoxyribonucleotide biosynthesis, UDP => dTTP (M00938)

Related pathways
* Pentose phosphate pathway; Arginine biosynthesis; Alanine, aspartate and glutamate metabolism; Valine, leucine and isoleucine degradation; beta-Alanine metabolism
